A KEGG organism pathway
Organism: Mycobacterium florentinum (Prokaryotes > Bacteria > Actinomycetota > Mycobacterium)
Derived from the reference map by orthology, which does not show that the pathway is active here.

Reaction sequence 1:
1. Acetyl-CoA + Oxaloacetate <=> Citrate. Citrate + CoA <=> Acetyl-CoA + H2O + Oxaloacetate (R00351, EC 2.3.3.1, 2.3.3.5). Catalysed by citrate synthase: citA (MFLOJ_44610), gltA2 (MFLOJ_44630), prpC (MFLOJ_47770).
2. Citrate <=> cis-Aconitate. Citrate <=> cis-Aconitate + H2O (R01325, EC 4.2.1.3). Catalysed by aconitate hydratase: acn (MFLOJ_11140).
3. cis-Aconitate <=> Isocitrate. Isocitrate <=> cis-Aconitate + H2O (R01900, EC 4.2.1.3). Catalysed by aconitate hydratase: acn.
4. Isocitrate => Glyoxylate. Isocitrate <=> Succinate + Glyoxylate (R00479, EC 4.1.3.1). Catalysed by isocitrate/methylisocitrate lyase: aceA_2 (MFLOJ_27860), aceA_1 (MFLOJ_05100).
5. Acetyl-CoA + Glyoxylate <=> (S)-Malate. (S)-Malate + CoA <=> Acetyl-CoA + H2O + Glyoxylate (R00472, EC 2.3.3.9). Catalysed by malate synthase: glcB (MFLOJ_06280).
6. (S)-Malate <=> Oxaloacetate. (S)-Malate + NAD+ <=> Oxaloacetate + NADH + H+ (R00342, EC 1.1.1.37). Catalysed by malate dehydrogenase: mdh (MFLOJ_49040).

Reaction sequence 2:
1. Propanoyl-CoA => (S)-Methylmalonyl-CoA. ATP + Propanoyl-CoA + HCO3- <=> ADP + Orthophosphate + (S)-Methylmalonyl-CoA (R01859, EC 6.4.1.3). Catalysed by acetyl-CoA/propionyl-CoA/long-chain acyl-CoA carboxylase, biotin carboxylase, biotin carboxyl carrier protein: accA3 (MFLOJ_22360); acetyl-CoA/propionyl-CoA carboxylase carboxyl transferase subunit: accD6 (MFLOJ_00440); propionyl-CoA/long-chain acyl-CoA carboxylase carboxyl transferase subunit: accD5 (MFLOJ_22310); acyl-CoA carboxylase epsilon subunit: MFLOJ_22320.
2. (S)-Methylmalonyl-CoA => (R)-Methylmalonyl-CoA. (R)-Methylmalonyl-CoA <=> (S)-Methylmalonyl-CoA (R02765, EC 5.1.99.1). Catalysed by methylmalonyl-CoA/ethylmalonyl-CoA epimerase: MFLOJ_50200.
3. (R)-Methylmalonyl-CoA <=> Succinyl-CoA (R00833, EC 5.4.99.2). Catalysed by methylmalonyl-CoA mutase: mutB (MFLOJ_10950), mutA (MFLOJ_10960); methylmalonyl-CoA mutase, N-terminal domain: MFLOJ_42800; methylmalonyl-CoA mutase, C-terminal domain: MFLOJ_42810.

Further reactions:
  Acetyl-CoA => Acetoacetyl-CoA. 2 Acetyl-CoA <=> CoA + Acetoacetyl-CoA (R00238, EC 2.3.1.16, 2.3.1.9). Catalysed by acetyl-CoA C-acetyltransferase: MFLOJ_18480, fadA2 (MFLOJ_30610), MFLOJ_05940, MFLOJ_07740, fadA (MFLOJ_44170), MFLOJ_44830, atoB_1 (MFLOJ_45350), MFLOJ_45700, fadA3 (MFLOJ_47160), fadA4 (MFLOJ_50210), MFLOJ_50550, MFLOJ_50840, MFLOJ_55140, MFLOJ_55160, fadA6 (MFLOJ_40820), MFLOJ_40910, ltp3 (MFLOJ_41140), atoB_2 (MFLOJ_57820).
  (2S)-Ethylmalonyl-CoA <=> (2R)-Ethylmalonyl-CoA (R09979, EC 5.1.99.1). Catalysed by methylmalonyl-CoA/ethylmalonyl-CoA epimerase: MFLOJ_50200.
  2-Phosphoglycolate => Glycolate. 2-Phosphoglycolate + H2O <=> Glycolate + Orthophosphate (R01334, EC 3.1.3.18). Catalysed by phosphoglycolate phosphatase: MFLOJ_00680.
  Glycolate + Oxygen <=> Glyoxylate + Hydrogen peroxide (R00475, EC 1.1.3.15). Catalysed by glycolate dehydrogenase FAD-linked subunit: MFLOJ_49190, MFLOJ_58730.
  Hydrogen peroxide => Oxygen. 2 Hydrogen peroxide <=> Oxygen + 2 H2O (R00009, EC 1.11.1.6). Catalysed by catalase: MFLOJ_33870, MFLOJ_13440, katA (MFLOJ_39030).
  Glycine => L-Serine. 5,10-Methylenetetrahydrofolate + Glycine + H2O <=> Tetrahydrofolate + L-Serine (R00945, EC 2.1.2.1). Catalysed by glycine hydroxymethyltransferase: glyA1 (MFLOJ_47340).
  Glycine => Ammonia. Glycine + Tetrahydrofolate + NAD+ <=> 5,10-Methylenetetrahydrofolate + Ammonia + CO2 + NADH + H+ (R01221, EC 1.4.1.27). Catalysed by glycine cleavage system P protein (glycine dehydrogenase): gcvP (MFLOJ_06400); dihydrolipoyl dehydrogenase: lpd (MFLOJ_27910); glycine cleavage system T protein (aminomethyltransferase): gcvT (MFLOJ_01070); glycine cleavage system H protein: gcvH (MFLOJ_06450).
  Glyoxylate => 2-Hydroxy-3-oxopropanoate. 2 Glyoxylate <=> 2-Hydroxy-3-oxopropanoate + CO2 (R00013, EC 4.1.1.47). Catalysed by tartronate-semialdehyde synthase: gcl (MFLOJ_15360).
  Oxalate => Formate. Oxalate <=> Formate + CO2 (R00522, EC 4.1.1.2). Catalysed by oxalate decarboxylase: MFLOJ_58290.
  Formate <=> CO2. Formate + NAD+ <=> H+ + CO2 + NADH (R00519, EC 1.17.1.9). Catalysed by formate dehydrogenase: MFLOJ_30760, MFLOJ_15440; formate dehydrogenase major subunit: MFLOJ_34020, MFLOJ_34030; formate dehydrogenase iron-sulfur subunit: MFLOJ_34010.
  Oxalyl-CoA => Formyl-CoA. Oxalyl-CoA <=> Formyl-CoA + CO2 (R01908, EC 4.1.1.8). Catalysed by oxalyl-CoA decarboxylase: oxcA (MFLOJ_32610), MFLOJ_15500.
  2-Oxoglutarate + Glyoxylate => 2-Hydroxy-3-oxoadipate. 2-Hydroxy-3-oxoadipate + CO2 <=> 2-Oxoglutarate + Glyoxylate (R00474, EC 2.2.1.5). Catalysed by multifunctional 2-oxoglutarate metabolism enzyme: kgd (MFLOJ_49090).
  Glycolate => Glyoxylate. Glycolate + Acceptor <=> Glyoxylate + Reduced acceptor (R00476, EC 1.1.99.14). Catalysed by glycolate dehydrogenase FAD-linked subunit: MFLOJ_49190, MFLOJ_58730.
  L-Glutamate => L-Glutamine. ATP + L-Glutamate + Ammonia <=> ADP + Orthophosphate + L-Glutamine (R00253, EC 6.3.1.2). Catalysed by glutamine synthetase: glnA1_2 (MFLOJ_19010), glnA2 (MFLOJ_00860), glnA1_1 (MFLOJ_00950), glnA3 (MFLOJ_05700), glnN (MFLOJ_08220).
  Hydroxypyruvate <=> 2-Hydroxy-3-oxopropanoate (R01394, EC 5.3.1.22). Catalysed by hydroxypyruvate isomerase: MFLOJ_15340.
  D-Glycerate <=> 2-Hydroxy-3-oxopropanoate. D-Glycerate + NAD+ <=> 2-Hydroxy-3-oxopropanoate + NADH + H+ (R01745, EC 1.1.1.60). Catalysed by 2-hydroxy-3-oxopropionate reductase: MFLOJ_15350, MFLOJ_43460.
  D-Glycerate <=> 2-Hydroxy-3-oxopropanoate. D-Glycerate + NADP+ <=> 2-Hydroxy-3-oxopropanoate + NADPH + H+ (R01747, EC 1.1.1.60). Catalysed by 2-hydroxy-3-oxopropionate reductase: MFLOJ_15350, MFLOJ_43460.
  D-Glycerate => 2-Phospho-D-glycerate. D-Glycerate + ATP <=> 2-Phospho-D-glycerate + ADP (R08572, EC 2.7.1.165). Catalysed by glycerate 2-kinase: glxK (MFLOJ_15330), MFLOJ_01130.
  Acetate => Acetyl-CoA. ATP + Acetate + CoA <=> AMP + Diphosphate + Acetyl-CoA (R00235, EC 6.2.1.1). Catalysed by acetyl-CoA synthetase: acsA (MFLOJ_39650).

Compounds on the reference map, across all species:
Oxygen; CO2; Ammonia; Pyruvate; Acetyl-CoA; L-Glutamate; 2-Oxoglutarate; Hydrogen peroxide; Acetate; Oxaloacetate; Glycine; Succinate; Glyoxylate; Formate; L-Glutamine; L-Serine; Succinyl-CoA; Propanoyl-CoA; Glycerone phosphate; Butanoyl-CoA; (S)-Malate; Citrate; Glycolate; Hydroxypyruvate; 3-Phospho-D-glycerate; Oxalate; D-Glycerate; Glycolaldehyde; Isocitrate; Oxalyl-CoA; Acetoacetyl-CoA; cis-Aconitate; meso-Tartaric acid; 2-Phospho-D-glycerate; (S)-Methylmalonyl-CoA; Formyl-CoA; Crotonoyl-CoA; Pentanoyl-CoA; (R,R)-Tartaric acid; Dihydroxyfumarate; 2-Phosphoglycolate; 4-Hydroxy-2-oxoglutarate; 2-Hydroxy-3-oxopropanoate; D-Ribulose 1,5-bisphosphate; (R)-Methylmalonyl-CoA; Ethylene glycol; Mesaconate; 3-Ethylmalate; 3-Oxalomalate; 3-Propylmalate; Formyl phosphate; 2-Hydroxy-3-oxoadipate; 2-Hydroxy-3-oxosuccinate; trans-2,3-Epoxysuccinate; (R)-3-Hydroxybutanoyl-CoA; L-threo-3-Methylaspartate; L-Malyl-CoA; L-erythro-3-Methylmalyl-CoA; 2-Methylfumaryl-CoA; N-Formylderivatives; (2S)-Ethylmalonyl-CoA; (2S)-Methylsuccinyl-CoA; (2R)-Ethylmalonyl-CoA; D-Ribulose 1-phosphate

Name of this pathway: Glyoxylate and dicarboxylate metabolism - Mycobacterium florentinum
KEGG pathway mfj00630
Class: Metabolism > Carbohydrate metabolism

Modules complete in this genome:
  Glyoxylate cycle (M00012)
  Propanoyl-CoA metabolism, propanoyl-CoA => succinyl-CoA (M00741)
  Glycine cleavage system (M00621)

Related pathways:
  Glycolysis / Gluconeogenesis; Citrate cycle (TCA cycle); Pentose phosphate pathway; Ascorbate and aldarate metabolism; Fatty acid degradation; Purine metabolism; Alanine, aspartate and glutamate metabolism; Glycine, serine and threonine metabolism; Pyruvate metabolism; Carbon fixation by Calvin cycle; Vitamin B6 metabolism; Nitrogen metabolism
